Organism: Ramlibacter rhizophilus. Proteins placed by automatic annotation (unreviewed entries).

Member: glycine hydroxymethyltransferase (EC 2.1.2.1). Genes: glyA (EZ242_02615, A0A4Z0C0D4)
  (6R)-5,10-methylene-5,6,7,8-tetrahydrofolate + glycine + H2O = (6S)-5,6,7,8-tetrahydrofolate + L-serine [RHEA:15481]
Member: methylenetetrahydrofolate reductase (NADH) (EC 1.5.1.54); methylenetetrahydrofolate reductase [NAD(P)H] (EC 1.5.1.20). Genes: metF (EZ242_10230, A0A4Z0BJN3)
  (6S)-5-methyl-5,6,7,8-tetrahydrofolate + NAD(+) = (6R)-5,10-methylene-5,6,7,8-tetrahydrofolate + NADH + H(+) [RHEA:19821]
Member: methenyltetrahydrofolate cyclohydrolase (EC 3.5.4.9); methylenetetrahydrofolate dehydrogenase (NADP(+)) (EC 1.5.1.5). Genes: folD (EZ242_04980, A0A4Z0BVA8)
  (6R)-5,10-methenyltetrahydrofolate + H2O = (6R)-10-formyltetrahydrofolate + H(+) [RHEA:23700]
  (6R)-5,10-methylene-5,6,7,8-tetrahydrofolate + NADP(+) = (6R)-5,10-methenyltetrahydrofolate + NADPH [RHEA:22812]

Pathway: tetrahydrofolate interconversion (one-carbon metabolism) in Ramlibacter rhizophilus.
